Nucleotide Salvage Pathway in Owenweeksia hongkongensis DSM 17368
Subsystem of EMBL GEMs Owenweeksia hongkongensis DSM 17368, a genome-scale metabolic model of Owenweeksia hongkongensis DSM 17368. It holds 83 reactions and 41 genes.
The model file names no subsystems; reactions are grouped by the subsystem or pathway that their identifiers have in BiGG, VMH, KEGG or MetaCyc, so a group may be only a fragment of its pathway.

1. Adenylate kinase (ADK1), EC 2.7.4.3
   AMP + ATP <-> 2 ADP  (cytosol)
   Genes: WP_014203843.1

2. Adentylate kinase (GTP) (ADK3), EC 2.7.4.4
   AMP + GTP <-> ADP + GDP  (cytosol)
   Genes: WP_014202462.1 or WP_014203843.1

3. Ap4A synthetase (AP4AS), EC 2.7.7
   2 ATP + H+ -> P1,P4-Bis(5'-adenosyl) tetraphosphate + Diphosphate  (cytosol)
   Genes: WP_014202543.1

4. Ap4A hydrolase (AP4AH), EC 3.6.1.41
   P1,P4-Bis(5'-adenosyl) tetraphosphate + H2O -> 2 ADP + 2 H+  (cytosol)

5. ATP amine hydrolysis (spontaneous) (ATPHs), EC 3.5.4.18
   ATP + H+ + H2O -> ITP + Ammonium  (cytosol)
   Genes: none (spontaneous)

6. Adentylate kinase (ITP) (ADK4)
   AMP + ITP <-> ADP + IDP  (cytosol)
   Genes: WP_014203843.1

7. Nucleoside-triphosphatase (ITP) (NTP10), EC 3.6.1.5
   H2O + ITP -> H+ + IDP + Phosphate  (cytosol)
   Genes: WP_014203154.1

8. Nucleoside triphosphate pyrophosphorylase (itp) (NTPP9), EC 3.6.1.8
   H2O + ITP -> H+ + IMP + Diphosphate  (cytosol)
   Genes: WP_014201548.1

9. 5'-nucleotidase (IMP) (NTD11), EC 3.1.3.5
   H2O + IMP -> Inosine + Phosphate  (cytosol)
   Genes: WP_014201811.1

10. Inosine hydrolase (INSH), EC 3.2.2.8
   H2O + Inosine -> Hypoxanthine + D-Ribose  (cytosol)
   Genes: WP_014203216.1

11. Purine-nucleoside phosphorylase (Inosine) (PUNP5), EC 2.4.2.15
   Inosine + Phosphate <-> Hypoxanthine + Alpha-D-Ribose 1-phosphate  (cytosol)
   Genes: WP_014202472.1

12. Purine-nucleoside phosphorylase (Deoxyinosine) (PUNP6), EC 2.4.2.4
   Deoxyinosine + Phosphate <-> 2-Deoxy-D-ribose 1-phosphate + Hypoxanthine  (cytosol)
   Genes: WP_014202472.1

13. Deoxyuridine phosphorylase (DURIPP), EC 2.4.2.4
   Deoxyuridine + Phosphate <-> 2-Deoxy-D-ribose 1-phosphate + Uracil  (cytosol)
   Genes: WP_014202472.1

14. Purine-nucleoside phosphorylase (Deoxyadenosine) (PUNP2), EC 2.4.2.1
   Deoxyadenosine + Phosphate <-> 2-Deoxy-D-ribose 1-phosphate + Adenine  (cytosol)
   Genes: WP_014202472.1

15. Purine-nucleoside phosphorylase (Deoxyguanosine) (PUNP4), EC 2.4.2.4
   Deoxyguanosine + Phosphate <-> 2-Deoxy-D-ribose 1-phosphate + Guanine  (cytosol)
   Genes: WP_014202472.1

16. Guanine deaminase (GUAD), EC 3.5.4.3
   Guanine + H+ + H2O -> Ammonium + Xanthine  (cytosol)
   Genes: WP_014200627.1

17. Purine-nucleoside phosphorylase (Xanthosine) (PUNP7), EC 2.4.2.1
   Phosphate + Xanthosine <-> Alpha-D-Ribose 1-phosphate + Xanthine  (cytosol)
   Genes: WP_014202472.1

18. Purine-nucleoside phosphorylase (Adenosine) (PUNP1), EC 2.4.2.1
   Adenosine + Phosphate <-> Adenine + Alpha-D-Ribose 1-phosphate  (cytosol)
   Genes: WP_014202472.1

19. Adenine phosphoribosyltransferase (ADPT), EC 2.4.2.8
   Adenine + 5-Phospho-alpha-D-ribose 1-diphosphate -> AMP + Diphosphate  (cytosol)
   Genes: WP_014203025.1

20. Purine-nucleoside phosphorylase (Guanosine) (PUNP3), EC 2.4.2.15
   Guanosine + Phosphate <-> Guanine + Alpha-D-Ribose 1-phosphate  (cytosol)
   Genes: WP_014202472.1

21. Guanine phosphoribosyltransferase (GUAPRT), EC 2.4.2.8
   Guanine + 5-Phospho-alpha-D-ribose 1-diphosphate -> GMP + Diphosphate  (cytosol)
   Genes: WP_014203025.1

22. Guanylate kinase (GMP:ATP) (GK1), EC 2.7.4.8
   ATP + GMP <-> ADP + GDP  (cytosol)
   Genes: WP_014202462.1

23. 5'-nucleotidase (GMP) (NTD9), EC 3.1.3.5
   GMP + H2O -> Guanosine + Phosphate  (cytosol)
   Genes: WP_014201811.1

24. Pyrimidine-nucleoside phosphorylase (uracil) (PYNP2r), EC 2.4.2.3
   Phosphate + Uridine <-> Alpha-D-Ribose 1-phosphate + Uracil  (cytosol)
   Genes: WP_014201643.1

25. Uracil phosphoribosyltransferase (UPPRT), EC 2.4.2.9
   5-Phospho-alpha-D-ribose 1-diphosphate + Uracil -> Diphosphate + UMP  (cytosol)
   Genes: WP_014200803.1 or WP_014201159.1

26. 5'-nucleotidase (UMP) (NTD2), EC 3.1.3.5
   H2O + UMP -> Phosphate + Uridine  (cytosol)
   Genes: WP_014201811.1 or WP_014203634.1

27. UMP kinase (UMPK), EC 2.7.4.4
   ATP + UMP <-> ADP + UDP  (cytosol)
   Genes: WP_014201918.1 or WP_014202500.1 or WP_014203001.1

28. Xanthine phosphoribosyltransferase (XPPT), EC 2.4.2.8
   5-Phospho-alpha-D-ribose 1-diphosphate + Xanthine -> Diphosphate + Xanthosine 5'-phosphate  (cytosol)

29. 5'-nucleotidase (XMP) (NTD10), EC 3.1.3.5
   H2O + Xanthosine 5'-phosphate -> Phosphate + Xanthosine  (cytosol)
   Genes: WP_014201811.1

30. Xanthosine hydrolase (XTSNH), EC 3.2.2.1
   H2O + Xanthosine -> D-Ribose + Xanthine  (cytosol)
   Genes: WP_014203216.1

31. Cytosine deaminase (CSND), EC 3.5.4.1
   Cytosine + H+ + H2O -> Ammonium + Uracil  (cytosol)
   Genes: WP_014202426.1

32. Cytidylate kinase (CMP) (CYTK1), EC 2.7.4.25
   ATP + CMP <-> ADP + CDP  (cytosol)
   Genes: WP_014201918.1 or WP_014203001.1

33. Nucleoside-diphosphate kinase (ATP:CDP) (NDPK3), EC 2.7.4.6
   ATP + CDP <-> ADP + CTP  (cytosol)
   Genes: WP_014201425.1

34. Nucleoside-triphosphatase (CTP) (NTP5), EC 3.6.1.5
   CTP + H2O -> CDP + H+ + Phosphate  (cytosol)
   Genes: WP_014203154.1

35. Pyruvate kinase(4) (PYK4), EC 2.7.1.40
   CDP + H+ + Phosphoenolpyruvate -> CTP + Pyruvate  (cytosol)
   Genes: WP_014202674.1

36. Nucleoside triphosphate pyrophosphorylase (ctp) (NTPP4), EC 3.6.1.8
   CTP + H2O -> CMP + H+ + Diphosphate  (cytosol)
   Genes: WP_014201548.1

37. Ribonucleoside-diphosphate reductase (CDP) (RNDR3), EC 1.17.4.1
   CDP + Reduced thioredoxin -> DCDP + H2O + Oxidized thioredoxin  (cytosol)
   Genes: WP_014200822.1 or WP_014200839.1 or WP_014203482.1 or (WP_014203018.1 and WP_014203019.1) or (WP_014201543.1 and WP_014203018.1 and WP_014203019.1)

38. Cytidylate kinase (dCMP) (CYTK2), EC 2.7.4.25
   ATP + DCMP <-> ADP + DCDP  (cytosol)
   Genes: WP_014201918.1

39. Nucleoside-diphosphate kinase (ATP:dCDP) (NDPK7), EC 2.7.4.6
   ATP + DCDP <-> ADP + DCTP  (cytosol)
   Genes: WP_014201425.1

40. Nucleoside triphosphate pyrophosphorylase (dctp) (NTPP3), EC 3.6.1.65
   DCTP + H2O -> DCMP + H+ + Diphosphate  (cytosol)
   Genes: WP_014201548.1

41. 5'-nucleotidase (dCMP) (NTD3), EC 3.1.3.89
   DCMP + H2O -> Deoxycytidine + Phosphate  (cytosol)
   Genes: WP_014201811.1

42. Diguanylate cyclase (DGUNC)
   2 GTP -> 2 Diphosphate + Cyclic diguanosine monophosphate  (cytosol)
   Genes: WP_014200599.1 or WP_014201648.1 or WP_014202489.1 or WP_014203342.1 or WP_041627639.1

43. GTP amine hydrolysis (spontaneous) (GTPHs)
   GTP + H+ + H2O -> Ammonium + XTP  (cytosol)
   Genes: none (spontaneous)

44. Nucleoside triphosphate pyrophosphorylase (xtp) (NTPP11), EC 3.6.1.66
   H2O + XTP -> H+ + Diphosphate + Xanthosine 5'-phosphate  (cytosol)
   Genes: WP_014201734.1

45. Linear diguanylate phosphodiesterase (LDGUNPD)
   H2O + 5-Phosphoguanylyl(3->5)guanosine -> 2 GMP + H+  (cytosol)

46. Nucleoside-diphosphate kinase (ATP:GDP) (NDPK1), EC 2.7.4.6
   ATP + GDP <-> ADP + GTP  (cytosol)
   Genes: WP_014201425.1

47. Nucleoside-diphosphate kinase (ATP:UDP) (NDPK2), EC 2.7.4.6
   ATP + UDP <-> ADP + UTP  (cytosol)
   Genes: WP_014201425.1

48. Nucleoside triphosphate pyrophosphorylase (utp) (NTPP8), EC 3.6.1.8
   H2O + UTP -> H+ + Diphosphate + UMP  (cytosol)
   Genes: WP_014201548.1

49. Nicotinate-nucleotide adenylyltransferase (NNATr), EC 2.7.7.18
   ATP + H+ + Nicotinate D-ribonucleotide <-> Deamino-NAD+ + Diphosphate  (cytosol)
   Genes: WP_014202463.1 or WP_083827982.1

50. 5'-nucleotidase (CMP) (NTD4), EC 3.1.3.91
   CMP + H2O -> Cytidine + Phosphate  (cytosol)
   Genes: WP_014201811.1

51. 5'-nucleotidase (AMP) (NTD7), EC 3.1.3.5
   AMP + H2O -> Adenosine + Phosphate  (cytosol)
   Genes: WP_014201811.1

52. Adenosine kinase (ADNK1), EC 2.7.1.74
   Adenosine + ATP -> ADP + AMP + H+  (cytosol)
   Genes: WP_014202713.1 or WP_014203280.1 or WP_014203843.1

53. Nucleoside-triphosphatase (GTP) (NTP3), EC 3.6.5.6
   GTP + H2O -> GDP + H+ + Phosphate  (cytosol)
   Genes: WP_014203154.1

54. Nucleoside triphosphate pyrophosphorylase (gtp) (NTPP2), EC 3.6.1.8
   GTP + H2O -> GMP + H+ + Diphosphate  (cytosol)
   Genes: WP_014201548.1 or WP_083827982.1

55. Nucleoside triphosphate pyrophosphorylase (atp) (NTPP6), EC 3.6.1.8
   ATP + H2O -> AMP + H+ + Diphosphate  (cytosol)
   Genes: WP_014201548.1

56. Pyruvate kinase(2) (PYK2), EC 2.7.1.40
   H+ + Phosphoenolpyruvate + UDP -> Pyruvate + UTP  (cytosol)
   Genes: WP_014202674.1

57. Pyruvate kinase(3) (PYK3), EC 2.7.1.40
   GDP + H+ + Phosphoenolpyruvate -> GTP + Pyruvate  (cytosol)
   Genes: WP_014202674.1

58. Ribonucleoside-diphosphate reductase (ADP) (RNDR1), EC 1.17.4.1
   ADP + Reduced thioredoxin -> DADP + H2O + Oxidized thioredoxin  (cytosol)
   Genes: WP_014200822.1 or WP_014200839.1 or WP_014203482.1 or (WP_014203018.1 and WP_014203019.1) or (WP_014201543.1 and WP_014203018.1 and WP_014203019.1)

59. Deoxyadenylate kinase (DADK), EC 2.7.4.3
   ATP + DAMP <-> ADP + DADP  (cytosol)
   Genes: WP_014203813.1 or WP_014203843.1

60. Nucleoside-diphosphate kinase (ATP:dADP) (NDPK8), EC 2.7.4.6
   ATP + DADP <-> ADP + DATP  (cytosol)
   Genes: WP_014201425.1

61. DATP amine hydrolysis (spontaneous) (DATPHs)
   DATP + H+ + H2O -> DITP + Ammonium  (cytosol)
   Genes: none (spontaneous)

62. Nucleoside triphosphate pyrophosphorylase (ditp) (NTPP10), EC 3.6.1.66
   DITP + H2O -> DIMP + H+ + Diphosphate  (cytosol)
   Genes: WP_014201548.1 or WP_014201734.1

63. 5'-nucleotidase (dIMP) (NTD12)
   DIMP + H2O -> Deoxyinosine + Phosphate  (cytosol)

64. Nucleoside triphosphate pyrophosphorylase (datp) (NTPP5), EC 3.6.1.19
   DATP + H2O -> DAMP + H+ + Diphosphate  (cytosol)
   Genes: WP_014201548.1

65. 5'-nucleotidase (dAMP) (NTD6), EC 3.1.3.89
   DAMP + H2O -> Deoxyadenosine + Phosphate  (cytosol)
   Genes: WP_014201811.1

66. Ribonucleoside-diphosphate reductase (GDP) (RNDR2), EC 1.17.4.1
   GDP + Reduced thioredoxin -> DGDP + H2O + Oxidized thioredoxin  (cytosol)
   Genes: WP_014200822.1 or WP_014200839.1 or WP_014203482.1 or (WP_014203018.1 and WP_014203019.1) or (WP_014201543.1 and WP_014203018.1 and WP_014203019.1)

67. Deoxyguanylate kinase (dGMP:ATP) (DGK1), EC 2.7.4.8
   ATP + DGMP <-> ADP + DGDP  (cytosol)
   Genes: WP_014202462.1

68. Nucleoside-diphosphate kinase (ATP:dGDP) (NDPK5), EC 2.7.4.6
   ATP + DGDP <-> ADP + DGTP  (cytosol)
   Genes: WP_014201425.1

69. Nucleoside triphosphate pyrophosphorylase (dgtp) (NTPP1), EC 3.6.1.19
   DGTP + H2O -> DGMP + H+ + Diphosphate  (cytosol)
   Genes: WP_014201548.1 or WP_083827982.1

70. 5'-nucleotidase (dGMP) (NTD8), EC 3.1.3.89
   DGMP + H2O -> Deoxyguanosine + Phosphate  (cytosol)
   Genes: WP_014201811.1

71. Nucleoside triphosphate tripolyhydrolase (NTPTP1), EC 3.1.5.1
   DGTP + H2O -> Deoxyguanosine + Inorganic triphosphate  (cytosol)
   Genes: WP_041627649.1

72. Ribonucleoside-diphosphate reductase (UDP) (RNDR4), EC 1.17.4.1
   Reduced thioredoxin + UDP -> DUDP + H2O + Oxidized thioredoxin  (cytosol)
   Genes: WP_014200822.1 or WP_014200839.1 or WP_014203482.1 or (WP_014203018.1 and WP_014203019.1) or (WP_014201543.1 and WP_014203018.1 and WP_014203019.1)

73. Nucleoside-diphosphate kinase (ATP:dUDP) (NDPK6), EC 2.7.4.6
   ATP + DUDP <-> ADP + DUTP  (cytosol)
   Genes: WP_014201425.1

74. DUTP diphosphatase (DUTPDP), EC 3.6.1.23
   DUTP + H2O -> DUMP + H+ + Diphosphate  (cytosol)
   Genes: WP_014201548.1 or WP_041628250.1

75. 5'-nucleotidase (dUMP) (NTD1), EC 3.1.3.89
   DUMP + H2O -> Deoxyuridine + Phosphate  (cytosol)
   Genes: WP_014201811.1 or WP_014203634.1

76. Deoxyuridine kinase (ATP:Deoxyuridine) (DURIK1), EC 2.7.1.21
   ATP + Deoxyuridine -> ADP + DUMP + H+  (cytosol)
   Genes: WP_014202288.1

77. Thymidylate synthase (TMDS), EC 2.1.1.45
   DUMP + 5,10-Methylenetetrahydrofolate -> 7,8-Dihydrofolate + DTMP  (cytosol)
   Genes: WP_014203270.1

78. DTMP kinase (DTMPK), EC 2.7.4.9
   ATP + DTMP <-> ADP + DTDP  (cytosol)

79. Nucleoside-diphosphate kinase (ATP:dTDP) (NDPK4), EC 2.7.4.6
   ATP + DTDP <-> ADP + DTTP  (cytosol)
   Genes: WP_014201425.1

80. Nucleoside triphosphate pyrophosphorylase (dttp) (NTPP7), EC 3.6.1.19
   DTTP + H2O -> DTMP + H+ + Diphosphate  (cytosol)
   Genes: WP_014201548.1

81. 5'-nucleotidase (dTMP) (NTD5), EC 3.1.3.89
   DTMP + H2O -> Phosphate + Thymidine  (cytosol)
   Genes: WP_014201811.1 or WP_014203634.1

82. Thymidine kinase (ATP:thymidine) (TMDK1), EC 2.7.1.21
   ATP + Thymidine -> ADP + DTMP + H+  (cytosol)
   Genes: WP_014202288.1

83. Uridylate kinase (dUMP) (URIDK2r), EC 2.7.4.9
   ATP + DUMP <-> ADP + DUDP  (cytosol)
   Genes: WP_014201918.1